Pathway: Lipoic acid metabolism - Poeciliopsis prolifica (blackstripe livebearer)
KEGG pathway pprl00785
Organism: Poeciliopsis prolifica (blackstripe livebearer) (Eukaryotes > Animals > Fishes > other Teleostei)
Derived from the reference map by orthology, which does not show that the pathway is active here.
Class: Metabolism > Metabolism of cofactors and vitamins

Pyruvate oxidation, pyruvate => acetyl-CoA (module M00307, complete in this genome)
(1) Pyruvate + Thiamin diphosphate => 2-(alpha-Hydroxyethyl)thiamine diphosphate. Pyruvate + Thiamin diphosphate <=> 2-(alpha-Hydroxyethyl)thiamine diphosphate + CO2 (R00014, EC 1.2.4.1). Catalysed by pyruvate dehydrogenase E1 component subunit alpha: pdha1a (129368648); pyruvate dehydrogenase E1 component subunit beta: pdhb (129372707).
(2) 2-(alpha-Hydroxyethyl)thiamine diphosphate + Enzyme N6-(lipoyl)lysine <=> [Dihydrolipoyllysine-residue acetyltransferase] S-acetyldihydrolipoyllysine + Thiamin diphosphate (R03270, EC 1.2.4.1). Catalysed by pyruvate dehydrogenase E1 component subunit alpha: pdha1a; pyruvate dehydrogenase E1 component subunit beta: pdhb.
(3) [Dihydrolipoyllysine-residue acetyltransferase] S-acetyldihydrolipoyllysine => Acetyl-CoA + Enzyme N6-(dihydrolipoyl)lysine. Acetyl-CoA + Enzyme N6-(dihydrolipoyl)lysine <=> CoA + [Dihydrolipoyllysine-residue acetyltransferase] S-acetyldihydrolipoyllysine (R02569, EC 2.3.1.12). Catalysed by pyruvate dehydrogenase E2 component (dihydrolipoyllysine-residue acetyltransferase): dlat (129368537).
  Alternative to steps 1-3: Pyruvate => Acetyl-CoA. Pyruvate + CoA + NAD+ <=> Acetyl-CoA + CO2 + NADH + H+ (R00209, EC 1.2.1.104). Catalysed by pyruvate dehydrogenase E1 component subunit alpha: pdha1a; pyruvate dehydrogenase E1 component subunit beta: pdhb; dihydrolipoyl dehydrogenase: dldh (129353400); pyruvate dehydrogenase E2 component (dihydrolipoyllysine-residue acetyltransferase): dlat.
(4) Enzyme N6-(dihydrolipoyl)lysine <=> Enzyme N6-(lipoyl)lysine. Enzyme N6-(dihydrolipoyl)lysine + NAD+ <=> Enzyme N6-(lipoyl)lysine + NADH + H+ (R07618, EC 1.8.1.4). Catalysed by dihydrolipoyl dehydrogenase: dldh.

Glycine cleavage system (module M00621, complete in this genome)
(1) Glycine + Lipoylprotein <=> [Protein]-S8-aminomethyldihydrolipoyllysine + CO2 (R03425, EC 1.4.4.2). Catalysed by glycine cleavage system P protein (glycine dehydrogenase): gldc (129366141).
(2) [Protein]-S8-aminomethyldihydrolipoyllysine + Tetrahydrofolate <=> Dihydrolipoylprotein + 5,10-Methylenetetrahydrofolate + Ammonia (R04125, EC 2.1.2.10). Catalysed by glycine cleavage system T protein (aminomethyltransferase): amt (129371670).
(3) Dihydrolipoylprotein <=> Lipoylprotein. Dihydrolipoylprotein + NAD+ <=> Lipoylprotein + NADH + H+ (R03815, EC 1.8.1.4). Catalysed by dihydrolipoyl dehydrogenase: dldh.
(4) From the substrate of step 2: Glycine + Tetrahydrofolate => Ammonia + 5,10-Methylenetetrahydrofolate. Glycine + Tetrahydrofolate + NAD+ <=> 5,10-Methylenetetrahydrofolate + Ammonia + CO2 + NADH + H+ (R01221, EC 1.4.1.27). Catalysed by glycine cleavage system P protein (glycine dehydrogenase): gldc; dihydrolipoyl dehydrogenase: dldh; glycine cleavage system T protein (aminomethyltransferase): amt; glycine cleavage system H protein: gcshb (129364470), 129365790.

Lipoic acid biosynthesis, animals and bacteria, octanoyl-ACP => dihydrolipoyl-H => dihydrolipoyl-E2 (module M00883, partly present)
(1) Octanoyl-[acp] => [Glycine cleavage system H]-N6-octanoyl-L-lysine. Octanoyl-[acp] + Glycine cleavage system H <=> [Glycine cleavage system H]-N6-octanoyl-L-lysine + Acyl-carrier protein (R12428, EC 2.3.1.181). Catalysed by lipoyl(octanoyl) transferase 2: lipt2 (129358975).
(2) [Glycine cleavage system H]-N6-octanoyl-L-lysine => Dihydrolipoylprotein. Reaction R12424. No gene is listed for this step.
(3) Dihydrolipoylprotein => Enzyme N6-(dihydrolipoyl)lysine. Dihydrolipoylprotein + Lipoyl-carrier protein E2 <=> Glycine cleavage system H + Enzyme N6-(dihydrolipoyl)lysine (R12432, EC 2.3.1.204). Catalysed by lipoyltransferase 1: lipt1 (129356619).

Further reactions
  Octanoyl-[acp] => [Lipoyl-carrier protein E2]-N6-octanoyl-L-lysine. Octanoyl-[acp] + Lipoyl-carrier protein E2 <=> [Lipoyl-carrier protein E2]-N6-octanoyl-L-lysine + Acyl-carrier protein (R12427, EC 2.3.1.181). Catalysed by lipoyltransferase 1: lipt1.
  Links Enzyme N6-(dihydrolipoyl)lysine + 2-Methylpropanoyl-CoA and [Dihydrolipoyllysine-residue (2-methylpropanoyl)transferase] S-(2-methylpropanoyl)dihydrolipoyllysine. 2-Methylpropanoyl-CoA + Enzyme N6-(dihydrolipoyl)lysine <=> CoA + [Dihydrolipoyllysine-residue (2-methylpropanoyl)transferase] S-(2-methylpropanoyl)dihydrolipoyllysine (R02662, EC 2.3.1.168). Catalysed by 2-oxoisovalerate dehydrogenase E2 component (dihydrolipoyl transacylase): dbt (129369642).
  Links Enzyme N6-(dihydrolipoyl)lysine + (S)-2-Methylbutanoyl-CoA and [Dihydrolipoyllysine-residue (2-methylpropanoyl)transferase] S-(2-methylbutanoyl)dihydrolipoyllysine. (S)-2-Methylbutanoyl-CoA + Enzyme N6-(dihydrolipoyl)lysine <=> CoA + [Dihydrolipoyllysine-residue (2-methylpropanoyl)transferase] S-(2-methylbutanoyl)dihydrolipoyllysine (R03174, EC 2.3.1.168). Catalysed by 2-oxoisovalerate dehydrogenase E2 component (dihydrolipoyl transacylase): dbt.
  Links Enzyme N6-(dihydrolipoyl)lysine + 3-Methylbutanoyl-CoA and [Dihydrolipoyllysine-residue (2-methylpropanoyl)transferase] S-(3-methylbutanoyl)dihydrolipoyllysine. 3-Methylbutanoyl-CoA + Enzyme N6-(dihydrolipoyl)lysine <=> CoA + [Dihydrolipoyllysine-residue (2-methylpropanoyl)transferase] S-(3-methylbutanoyl)dihydrolipoyllysine (R04097, EC 2.3.1.168). Catalysed by 2-oxoisovalerate dehydrogenase E2 component (dihydrolipoyl transacylase): dbt.
  2-Oxoglutarate + Thiamin diphosphate => 3-Carboxy-1-hydroxypropyl-ThPP. 2-Oxoglutarate + Thiamin diphosphate <=> 3-Carboxy-1-hydroxypropyl-ThPP + CO2 (R00621, EC 1.2.4.2). Catalysed by 2-oxoglutarate dehydrogenase E1 component: ogdha (129365690), ogdhb (129379784).
  3-Carboxy-1-hydroxypropyl-ThPP + Enzyme N6-(lipoyl)lysine <=> [Dihydrolipoyllysine-residue succinyltransferase] S-succinyldihydrolipoyllysine + Thiamin diphosphate (R03316, EC 1.2.4.2). Catalysed by 2-oxoglutarate dehydrogenase E1 component: ogdha, ogdhb.
  Links Thiamin diphosphate + 3-Methyl-2-oxobutanoic acid and 2-Methyl-1-hydroxypropyl-ThPP. 3-Methyl-2-oxobutanoic acid + Thiamin diphosphate <=> 2-Methyl-1-hydroxypropyl-ThPP + CO2 (R07599, EC 1.2.4.4). Catalysed by 2-oxoisovalerate dehydrogenase E1 component subunit alpha: bckdha (129359212); 2-oxoisovalerate dehydrogenase E1 component subunit beta: bckdhb (129367648).
  Links 2-Methyl-1-hydroxypropyl-ThPP + Enzyme N6-(lipoyl)lysine and Thiamin diphosphate + [Dihydrolipoyllysine-residue (2-methylpropanoyl)transferase] S-(2-methylpropanoyl)dihydrolipoyllysine. 2-Methyl-1-hydroxypropyl-ThPP + Enzyme N6-(lipoyl)lysine <=> [Dihydrolipoyllysine-residue (2-methylpropanoyl)transferase] S-(2-methylpropanoyl)dihydrolipoyllysine + Thiamin diphosphate (R07600, EC 1.2.4.4). Catalysed by 2-oxoisovalerate dehydrogenase E1 component subunit alpha: bckdha; 2-oxoisovalerate dehydrogenase E1 component subunit beta: bckdhb.
  Links Thiamin diphosphate + 4-Methyl-2-oxopentanoate and 3-Methyl-1-hydroxybutyl-ThPP. 4-Methyl-2-oxopentanoate + Thiamin diphosphate <=> 3-Methyl-1-hydroxybutyl-ThPP + CO2 (R07601, EC 1.2.4.4). Catalysed by 2-oxoisovalerate dehydrogenase E1 component subunit alpha: bckdha; 2-oxoisovalerate dehydrogenase E1 component subunit beta: bckdhb.
  Links 3-Methyl-1-hydroxybutyl-ThPP + Enzyme N6-(lipoyl)lysine and Thiamin diphosphate + [Dihydrolipoyllysine-residue (2-methylpropanoyl)transferase] S-(3-methylbutanoyl)dihydrolipoyllysine. 3-Methyl-1-hydroxybutyl-ThPP + Enzyme N6-(lipoyl)lysine <=> [Dihydrolipoyllysine-residue (2-methylpropanoyl)transferase] S-(3-methylbutanoyl)dihydrolipoyllysine + Thiamin diphosphate (R07602, EC 1.2.4.4). Catalysed by 2-oxoisovalerate dehydrogenase E1 component subunit alpha: bckdha; 2-oxoisovalerate dehydrogenase E1 component subunit beta: bckdhb.
  Links Thiamin diphosphate + (S)-3-Methyl-2-oxopentanoic acid and 2-Methyl-1-hydroxybutyl-ThPP. (S)-3-Methyl-2-oxopentanoic acid + Thiamin diphosphate <=> 2-Methyl-1-hydroxybutyl-ThPP + CO2 (R07603, EC 1.2.4.4). Catalysed by 2-oxoisovalerate dehydrogenase E1 component subunit alpha: bckdha; 2-oxoisovalerate dehydrogenase E1 component subunit beta: bckdhb.
  Links 2-Methyl-1-hydroxybutyl-ThPP + Enzyme N6-(lipoyl)lysine and Thiamin diphosphate + [Dihydrolipoyllysine-residue (2-methylpropanoyl)transferase] S-(2-methylbutanoyl)dihydrolipoyllysine. 2-Methyl-1-hydroxybutyl-ThPP + Enzyme N6-(lipoyl)lysine <=> [Dihydrolipoyllysine-residue (2-methylpropanoyl)transferase] S-(2-methylbutanoyl)dihydrolipoyllysine + Thiamin diphosphate (R07604, EC 1.2.4.4). Catalysed by 2-oxoisovalerate dehydrogenase E1 component subunit alpha: bckdha; 2-oxoisovalerate dehydrogenase E1 component subunit beta: bckdhb.
  Thiamin diphosphate + 2-Oxoadipate => 4-Carboxy-1-hydroxybutyryl-ThPP. 2-Oxoadipate + Thiamin diphosphate <=> 4-Carboxy-1-hydroxybutyryl-ThPP + CO2 (R13166, EC 1.2.4.-). Catalysed by 2-oxoadipate dehydrogenase E1 component: 129365200, dhtkd1 (129366208).
  4-Carboxy-1-hydroxybutyryl-ThPP + Enzyme N6-(lipoyl)lysine <=> [Dihydrolipoyllysine-residue succinyltransferase] S-glutaryldihydrolipoyllysine + Thiamin diphosphate (R13167, EC 1.2.4.-). Catalysed by 2-oxoadipate dehydrogenase E1 component: 129365200, dhtkd1.
  [Dihydrolipoyllysine-residue succinyltransferase] S-glutaryldihydrolipoyllysine => Enzyme N6-(dihydrolipoyl)lysine + Glutaryl-CoA. Glutaryl-CoA + Enzyme N6-(dihydrolipoyl)lysine <=> CoA + [Dihydrolipoyllysine-residue succinyltransferase] S-glutaryldihydrolipoyllysine (R02571, EC 2.3.1.61). Catalysed by 2-oxoglutarate dehydrogenase E2 component (dihydrolipoamide succinyltransferase): 129351169, dlst (129365494).
  [Dihydrolipoyllysine-residue succinyltransferase] S-succinyldihydrolipoyllysine => Succinyl-CoA + Enzyme N6-(dihydrolipoyl)lysine. Succinyl-CoA + Enzyme N6-(dihydrolipoyl)lysine <=> CoA + [Dihydrolipoyllysine-residue succinyltransferase] S-succinyldihydrolipoyllysine (R02570, EC 2.3.1.61). Catalysed by 2-oxoglutarate dehydrogenase E2 component (dihydrolipoamide succinyltransferase): 129351169, dlst.
  Lipoyl-AMP => Enzyme N6-(lipoyl)lysine. Lipoyl-AMP + Lipoyl-carrier protein E2 <=> Enzyme N6-(lipoyl)lysine + AMP (R12450). Catalysed by lipoyltransferase 1: lipt1.

Modules complete in this genome
  Glycine cleavage system (M00621)
  Pyruvate oxidation, pyruvate => acetyl-CoA (M00307)
